Organism: Shewanella maritima. Proteins placed by automatic annotation (unreviewed entries).

Sub-pathway: 2-hydroxy-3-oxobutyl phosphate from D-ribulose 5-phosphate
Step 1 of 1: 3,4-dihydroxy-2-butanone-4-phosphate synthase (EC 4.1.99.12). Genes: ribB (EXU30_05250, A0A411PFJ3), ribB (EXU30_09140, A0A411PH60)
  D-ribulose 5-phosphate = (2S)-2-hydroxy-3-oxobutyl phosphate + formate + H(+) [RHEA:18457]

Sub-pathway: 5-amino-6-(D-ribitylamino)uracil from GTP
Step 2 of 4: diaminohydroxyphosphoribosylaminopyrimidine deaminase (EC 3.5.4.26); 5-amino-6-(5-phosphoribosylamino)uracil reductase (EC 1.1.1.193). Genes: ribD (EXU30_05260, A0A411PFC6)
  2,5-diamino-6-hydroxy-4-(5-phosphoribosylamino)-pyrimidine + H2O + H(+) = 5-amino-6-(5-phospho-D-ribosylamino)uracil + NH4(+) [RHEA:21868]
  5-amino-6-(5-phospho-D-ribitylamino)uracil + NADP(+) = 5-amino-6-(5-phospho-D-ribosylamino)uracil + NADPH + H(+) [RHEA:17845]

Sub-pathway: riboflavin from 2-hydroxy-3-oxobutyl phosphate and 5-amino-6-(D-ribitylamino)uracil
Step 1 of 2: 6,7-dimethyl-8-ribityllumazine synthase (EC 2.5.1.78). Genes: ribH (EXU30_05245, A0A411PF37)
  (2S)-2-hydroxy-3-oxobutyl phosphate + 5-amino-6-(D-ribitylamino)uracil = 6,7-dimethyl-8-(1-D-ribityl)lumazine + phosphate + 2 H2O + H(+) [RHEA:26152]

Pathway: riboflavin biosynthesis (cofactor biosynthesis) in Shewanella maritima.
